Organism: Homo sapiens
Evidence: text mining, prediction, high-throughput screens or automatic expansion of pathway diagrams; not curated as such by hand

Text-mined or predicted regulation:
- Transcription factors without a cited paper, each regulates transcription of [this gene product]: CTCF, SOX2 [PAZAR, DoRothEA confidence D]; HES1 [ReMap, DoRothEA confidence D]

Target: SLITRK4
Identifier: Q8IW52
Protein name: SLIT and NTRK-like protein 4